Entner-Doudoroff pathway in Thalassococcus S3

Genome GCF_004216475.1 (Alphaproteobacteria); 1 of 1 orthologous groups present.

- Eda, 2-keto-3-deoxy-6-phosphogluconate aldolase (COG0800; EC 4.1.2.14): CFI11_RS01275 (WP_130402291.1, 213 aa), CFI11_RS06340 (WP_130404151.1, 201 aa)
